A KEGG organism pathway
Organism: Phodopus roborovskii (desert hamster) (Eukaryotes > Animals > Mammals > Rodents)
Projected from a reference pathway through KEGG orthologs, so not all of it need apply to this organism.

Reaction sequence 1
1) D-Glucose 1-phosphate => UDP-glucose. UTP + D-Glucose 1-phosphate <=> Diphosphate + UDP-glucose (R00289, EC 2.7.7.9). Catalysed by UTP--glucose-1-phosphate uridylyltransferase: Ugp2 (127233977).
2) UDP-glucose => UDP-glucuronate. UDP-glucose + H2O + 2 NAD+ <=> UDP-glucuronate + 2 NADH + 2 H+ (R00286, EC 1.1.1.22). Catalysed by UDPglucose 6-dehydrogenase: Ugdh (127232119).
3) UDP-glucuronate <=> beta-D-Glucuronoside. UDP-glucuronate + ROH <=> UDP + beta-D-Glucuronoside (R01383, EC 2.4.1.17). Catalysed by glucuronosyltransferase: 127226587, 127226588, 127226589, 127226666, 127232295, 127232296, 127232297, 127232298, 127232302, 127232303.
4) beta-D-Glucuronoside => D-Glucuronate. H2O + beta-D-Glucuronoside <=> D-Glucuronate + Alcohol (R01478, EC 3.2.1.31). Catalysed by beta-glucuronidase: Gusb (127236907); klotho: Kl (127237185).
5) D-Glucuronate <=> L-Gulonate. L-Gulonate + NADP+ <=> D-Glucuronate + NADPH + H+ (R01481, EC 1.1.1.2). Catalysed by alcohol dehydrogenase (NADP+): Akr1a1 (127225219).
6) L-Gulonate <=> L-Gulono-1,4-lactone. L-Gulono-1,4-lactone + H2O <=> L-Gulonate (R02933, EC 3.1.1.17). Catalysed by gluconolactonase: Rgn (127234366).
7) L-Gulono-1,4-lactone => Ascorbate. L-Gulono-1,4-lactone + Oxygen <=> L-xylo-Hexulonolactone + Hydrogen peroxide (R03184, EC 1.1.3.8). Catalysed by L-gulonolactone oxidase: 127230247. Then: Ascorbate <=> L-xylo-Hexulonolactone (R00647). Non-enzymatic. Alternatively: L-Gulono-1,4-lactone + Oxygen <=> Ascorbate + Hydrogen peroxide (R10053, EC 1.1.3.8). Catalysed by L-gulonolactone oxidase: 127230247.

Further reactions
* myo-Inositol => D-Glucuronate. myo-Inositol + Oxygen <=> D-Glucuronate + H2O (R01184, EC 1.13.99.1). Catalysed by inositol oxygenase: Miox (127225949).
* UDP-glucuronate => D-Glucuronate. UDP-glucuronate + H2O <=> UDP + D-Glucuronate (R08615, EC 2.4.1.17). Catalysed by glucuronosyltransferase: 127226587, 127226588, 127226589, 127226666, 127232295, 127232296, 127232297, 127232298, 127232302, 127232303.
* D-Glucuronolactone <=> D-Glucarate. D-Glucuronolactone + NAD+ + 2 H2O <=> D-Glucarate + NADH + H+ (R02957, EC 1.2.1.3). Catalysed by aldehyde dehydrogenase (NAD+): Aldh2 (127216053), Aldh3a2 (127219173), Aldh1b1 (127224628); aldehyde dehydrogenase family 9 member A1: Aldh9a1 (127223537); aldehyde dehydrogenase family 7 member A1: Aldh7a1 (127234058).
* 2,5-Dioxopentanoate <=> 2-Oxoglutarate. 2,5-Dioxopentanoate + NADP+ + H2O <=> 2-Oxoglutarate + NADPH + H+ (R00264, EC 1.2.1.3). Catalysed by aldehyde dehydrogenase (NAD+): Aldh2, Aldh3a2, Aldh1b1.

Name of this pathway: Ascorbate and aldarate metabolism - Phodopus roborovskii (desert hamster)
KEGG pathway prob00053
Class: Metabolism > Carbohydrate metabolism

Modules complete in this genome
* Ascorbate biosynthesis, animals, glucose-1P => ascorbate (M00129)
